Tricarboxylic acid cycle in Tranquillimonas alkanivorans

Class: Carbohydrate metabolism. Proteins placed by automatic annotation (unreviewed entries).

Sub-pathway: isocitrate from oxaloacetate
Step 1 of 2: citrate synthase (unknown stereospecificity) (EC 2.3.3.16); citrate (Si)-synthase (EC 2.3.3.1). Genes: SAMN04488047_104171 (A0A1I5P0Q6)
  oxaloacetate + acetyl-CoA + H2O = citrate + CoA + H(+) [RHEA:16845]
Step 2 of 2: aconitate hydratase (EC 4.2.1.3); 2-methylisocitrate dehydratase (EC 4.2.1.99). Genes: SAMN04488047_107119 (A0A1I5QUS2)
  citrate = D-threo-isocitrate [RHEA:10336]
  (2S,3R)-3-hydroxybutane-1,2,3-tricarboxylate = 2-methyl-cis-aconitate + H2O [RHEA:17941]

Sub-pathway: succinate from succinyl-CoA (ligase route)
Step 1 of 1: succinate--CoA ligase (ADP-forming) (EC 6.2.1.5); succinate--CoA ligase (GDP-forming) (EC 6.2.1.4). Genes: sucD (SAMN04488047_10572, A0A1I5PGF8)
  succinate + ATP + CoA = succinyl-CoA + ADP + phosphate [RHEA:17661]
  GTP + succinate + CoA = succinyl-CoA + GDP + phosphate [RHEA:22120]
Step 1 of 1: succinate--CoA ligase (ADP-forming) (EC 6.2.1.5); succinate--CoA ligase (GDP-forming) (EC 6.2.1.4); malate--CoA ligase (EC 6.2.1.9). Genes: sucC (SAMN04488047_10574, A0A1I5PEX7)
  succinate + ATP + CoA = succinyl-CoA + ADP + phosphate [RHEA:17661]
  GTP + succinate + CoA = succinyl-CoA + GDP + phosphate [RHEA:22120]
  (S)-malate + ATP + CoA = (S)-malyl-CoA + ADP + phosphate [RHEA:26193]

Sub-pathway: fumarate from succinate (eukaryal route)
Step 1 of 1: succinate dehydrogenase (EC 1.3.5.1). Genes: SAMN04488047_10583 (A0A1I5PFH1), SAMN04488047_10586 (A0A1I5PHA8)
  a quinone + succinate = fumarate + a quinol [RHEA:40523]

Sub-pathway: (S)-malate from fumarate
Step 1 of 1: fumarate hydratase (EC 4.2.1.2). Genes: fumC (SAMN04488047_10899, A0A1I5RDG1)
  (S)-malate = fumarate + H2O [RHEA:12460]

Not placed at a step:
Other members. Genes: SAMN04488047_10420 (A0A1I5NPF6), SAMN04488047_10582 (A0A1I5PG42)
